Organism: Cenchrus purpureus
Source: MapMan bin assignment (PLAZA 5.0)

Catalytic subunit LCB1 (2):
GWHGAORA026957, GWHGAORA055319

Catalytic subunit LCB2 (6):
GWHGAORA046066, GWHGAORA030339, GWHGAORA030338, GWHGAORA046067, GWHGAORA043485, GWHGAORA001813

Small regulatory subunit ssSPT (4):
GWHGAORA022227, GWHGAORA022258, GWHGAORA047428, GWHGAORA062344

MapMan bin: Lipid metabolism > sphingolipid biosynthesis > serine C-palmitoyltransferase complex
Identifier: 5.4.1
Parent bin: Lipid metabolism > sphingolipid biosynthesis
Child terms with annotated genes: Lipid metabolism > sphingolipid biosynthesis > serine C-palmitoyltransferase complex > catalytic subunit LCB1 (2); Lipid metabolism > sphingolipid biosynthesis > serine C-palmitoyltransferase complex > catalytic subunit LCB2 (6); Lipid metabolism > sphingolipid biosynthesis > serine C-palmitoyltransferase complex > small regulatory subunit ssSPT (4)
